EMBL GEMs Roseomonas gilardii U14 5: Arginine and proline metabolism
Organism: Roseomonas gilardii U14 5
38 reactions and 39 genes.
The model file names no subsystems; reactions are grouped by the subsystem or pathway that their identifiers have in BiGG, VMH, KEGG or MetaCyc, so a group may be only a fragment of its pathway.

- N2-Acetyl-L-ornithine + H2O → Acetate + Ornithine in the cytosol. Acetylornithine deacetylase (EC 3.5.1.16), encoded by WP_075798516.1 or WP_075798670.1 or WP_075800041.1.
- Carbamoyl phosphate + Ornithine ⇌ L-Citrulline + H+ + Phosphate in the cytosol. Ornithine carbamoyltransferase (EC 2.1.3.3), encoded by WP_075797462.1.
- L-Aspartate + ATP + L-Citrulline → AMP + N(omega)-(L-Arginino)succinate + H+ + Diphosphate in the cytosol. Argininosuccinate synthase (EC 6.3.4.5), encoded by WP_075796966.1.
- N(omega)-(L-Arginino)succinate ⇌ L-Arginine + Fumarate in the cytosol. Argininosuccinate lyase (EC 4.3.2.1), encoded by WP_075799222.1.
- L-Arginine + Pyruvate ⇌ L-Alanine + 2-Oxoarginine in the cytosol. L Arginine pyruvate transaminase (EC 2.6.1.84), encoded by WP_075799115.1.
- H+ + 2-Oxoarginine → CO2 + 4-Guanidinobutanal in the cytosol. Oxoarginine decarboxylase (EC 4.1.1.75), encoded by WP_083670959.1.
- H2O + Nicotinamide adenine dinucleotide + 4-Guanidinobutanal → 2 H+ + Nicotinamide adenine dinucleotide - reduced + 4 Guanidinobutanoate in the cytosol. 4 Guanidinobutanoate (EC 1.2.1.54), encoded by WP_075799607.1.
- H2O + 4 Guanidinobutanoate → 4-Aminobutanoate + Urea in the cytosol. 4-Guanidinobutanoate amidinohydrolase (EC 3.5.3.7), no gene assigned.
- 4-Aminobutanoate + 2-Oxoglutarate → L-Glutamate + Succinic semialdehyde in the cytosol. 4-aminobutyrate transaminase (EC 2.6.1.19), encoded by WP_075797461.1 or WP_075800279.1.
- Acetyl-CoA + L-Glutamate → N-Acetyl-L-glutamate + Coenzyme A + H+ in the cytosol. N-acetylglutamate synthase (EC 2.3.1.1), encoded by WP_075798630.1.
- N-Acetyl-L-glutamate + ATP → N-Acetyl-L-glutamyl 5-phosphate + ADP in the cytosol. Acetylglutamate kinase (EC 2.7.2.8), encoded by WP_075797819.1.
- N-Acetyl-L-glutamate 5-semialdehyde + Nicotinamide adenine dinucleotide phosphate + Phosphate ⇌ N-Acetyl-L-glutamyl 5-phosphate + H+ + Nicotinamide adenine dinucleotide phosphate - reduced in the cytosol. N-acetyl-g-glutamyl-phosphate reductase (EC 1.2.1.38), encoded by WP_075797795.1 or WP_075799852.1.
- N2-Acetyl-L-ornithine + 2-Oxoglutarate ⇌ N-Acetyl-L-glutamate 5-semialdehyde + L-Glutamate in the cytosol. Acetylornithine transaminase (EC 2.6.1.11), encoded by WP_075797461.1.
- N-Acetyl-L-glutamate 5-semialdehyde + H2O → Acetate + L-Glutamate 5-semialdehyde in the cytosol. N-acetylornithine deacetylase, encoded by WP_075798670.1 or WP_075800041.1.
- L-Glutamate 5-semialdehyde → 1-Pyrroline-5-carboxylate + H+ + H2O in the cytosol. L-glutamate 5-semialdehyde dehydratase (spontaneous), spontaneous (no gene).
- 1-Pyrroline-5-carboxylate + 2 H2O + Nicotinamide adenine dinucleotide → L-Glutamate + H+ + Nicotinamide adenine dinucleotide - reduced in the cytosol. 1-pyrroline-5-carboxylate dehydrogenase (EC 1.5.1.12), encoded by WP_075799106.1.
- ATP + L-Glutamate → ADP + L-Glutamate 5-phosphate in the cytosol. Glutamate 5-kinase (EC 2.7.2.11), encoded by WP_075797063.1.
- L-Glutamate 5-phosphate + H+ + Nicotinamide adenine dinucleotide phosphate - reduced → L-Glutamate 5-semialdehyde + Nicotinamide adenine dinucleotide phosphate + Phosphate in the cytosol. Glutamate-5-semialdehyde dehydrogenase (EC 1.2.1.41), encoded by WP_075798417.1.
- L-Glutamate 5-phosphate + H+ + Nicotinamide adenine dinucleotide - reduced → L-Glutamate 5-semialdehyde + Nicotinamide adenine dinucleotide + Phosphate in the cytosol. Glutamate 5 semialdehyde dehydrogenase (EC 1.2.1.41), encoded by WP_075798417.1.
- L-Glutamate + 2-keto-4-methylthiobutyrate → 2-Oxoglutarate + L-Methionine in the cytosol. 2-keto-4-methylthiobutyrate transamination (EC 2.6.1.5, 2.6.1.57), encoded by WP_075799601.1.
- 2-Oxoglutarate + Ornithine → L-Glutamate + L-Glutamate 5-semialdehyde in the cytosol. Ornithine transaminase (EC 2.6.1.13), encoded by WP_075797461.1.
- 2-Oxoglutarate + Putrescine → 4-Aminobutanal + L-Glutamate in the cytosol. Putrescine Transaminase (EC 2.6.1.82), no gene assigned.
- 4-Aminobutanal + H2O + Nicotinamide adenine dinucleotide → 4-Aminobutanoate + 2 H+ + Nicotinamide adenine dinucleotide - reduced in the cytosol. Aminobutyraldehyde dehydrogenase (EC 1.2.1.3), encoded by WP_075800635.1.
- 1-Pyrroline-5-carboxylate + 2 H+ + Nicotinamide adenine dinucleotide phosphate - reduced → Nicotinamide adenine dinucleotide phosphate + L-Proline in the cytosol. Pyrroline-5-carboxylate reductase (EC 1.5.1.2), encoded by WP_075797212.1.
- Flavin adenine dinucleotide oxidized + L-Proline → 1-Pyrroline-5-carboxylate + Flavin adenine dinucleotide reduced + H+ in the cytosol. Proline dehydrogenase (EC 1.5.99.8), encoded by WP_075799106.1.
- H2O + Nicotinamide adenine dinucleotide + Succinic semialdehyde → 2 H+ + Nicotinamide adenine dinucleotide - reduced + Succinate in the cytosol. Succinate-semialdehyde dehydrogenase (NAD) (EC 1.2.1.24), encoded by WP_075796901.1 or WP_075798250.1 or WP_075799352.1.
- H2O + Nicotinamide adenine dinucleotide phosphate + Succinic semialdehyde → 2 H+ + Nicotinamide adenine dinucleotide phosphate - reduced + Succinate in the cytosol. Succinate-semialdehyde dehydrogenase (NADP) (EC 1.2.1.79), encoded by WP_075798250.1 or WP_075799352.1.
- Ornithine → Ammonium + L-Proline in the cytosol. Ornithine cyclodeaminase (EC 4.3.1.12), encoded by WP_075796951.1 or WP_075799520.1.
- H+ + Ornithine → CO2 + Putrescine in the cytosol. Ornithine Decarboxylase (EC 4.1.1.17), encoded by WP_075798397.1 or WP_075800552.1.
- S-Adenosylmethioninamine + Putrescine → 5-Methylthioadenosine + H+ + Spermidine in the cytosol. Spermidine synthase (EC 2.5.1.16), encoded by WP_075800040.1.
- 5-Methylthioadenosine + H2O → 5-Methylthio-D-ribose + Adenine in the cytosol. Methylthioadenosine nucleosidase (EC 3.2.2.9), encoded by WP_075799970.1.
- 5-Methylthioadenosine + Phosphate → Adenine + 5-Methylthio-5-deoxy-D-ribose 1-phosphate in the cytosol. 5  methylthioadenosine phosphorylase (EC 2.4.2.28), encoded by WP_075797208.1.
- 5-Methylthio-5-deoxy-D-ribose 1-phosphate ⇌ 5-Methylthio-5-deoxy-D-ribulose 1-phosphate in the cytosol. 5-methylthioribose-1-phosphate isomerase (EC 5.3.1.23), encoded by WP_075798724.1.
- 5-Methylthio-5-deoxy-D-ribulose 1-phosphate → H2O + 2,3-diketo-5-methylthio-1-phosphopentane in the cytosol. 5-Methylthio-5-deoxy-D-ribulose 1-phosphate dehydratase (EC 4.2.1.109), encoded by WP_075798475.1.
- 3 H2O + 2,3-diketo-5-methylthio-1-phosphopentane → Formate + 6 H+ + Phosphate + 2-keto-4-methylthiobutyrate in the cytosol. 2 3 diketo 5 methylthio 1 phosphopentane degradation reaction, no gene assigned.
- S-Adenosyl-L-methionine + H+ → S-Adenosylmethioninamine + CO2 in the cytosol. Adenosylmethionine decarboxylase (EC 4.1.1.50), encoded by WP_027281773.1.
- H2O + L-Prolinylglycine → Glycine + L-Proline in the cytosol. Aminopeptidase (pro-gly), encoded by WP_075796930.1 or WP_075797426.1 or WP_075799762.1.
- 2 ATP + L-Glutamine + H2O + Bicarbonate → 2 ADP + Carbamoyl phosphate + L-Glutamate + 2 H+ + Phosphate in the cytosol. Carbamoyl-phosphate synthase (glutamine-hydrolysing) (EC 6.3.5.5), encoded by WP_075798801.1 or WP_075798803.1 or (WP_075798801.1 and WP_075798803.1).

Genes: WP_075797461.1, WP_075800279.1, WP_075800635.1, WP_075797819.1, WP_075798630.1, WP_075798516.1, WP_075798670.1, WP_075800041.1, WP_027281773.1, WP_075797795.1, WP_075799852.1, WP_075796930.1, WP_075797426.1, WP_075799762.1, WP_075799222.1, WP_075796966.1, WP_075799115.1, WP_075798801.1, WP_075798803.1, WP_075798417.1, WP_075799607.1, WP_075797063.1, WP_075798475.1, WP_075799970.1, WP_075797208.1, WP_075798724.1, WP_083670959.1, WP_075797462.1, WP_075796951.1, WP_075799520.1, WP_075798397.1, WP_075800552.1, WP_075799106.1, WP_075797212.1, WP_075800040.1, WP_075796901.1, WP_075798250.1, WP_075799352.1, WP_075799601.1